Organism: Leptospira kemamanensis. Proteins placed by automatic annotation (unreviewed entries).

Member: molybdopterin adenylyltransferase (EC 2.7.7.75). Genes: EHQ59_03345 (A0A4R9JV29)
  molybdopterin + ATP + H(+) = adenylyl-molybdopterin + diphosphate [RHEA:31331]
Member: molybdopterin molybdotransferase (EC 2.10.1.1). Genes: EHQ59_03350 (A0A4V3JQH5)
  adenylyl-molybdopterin + molybdate = Mo-molybdopterin + AMP + H(+) [RHEA:35047]

Pathway: molybdopterin biosynthesis (cofactor biosynthesis) in Leptospira kemamanensis.
